L-threonine biosynthesis in Prevotella aff. ruminicola Tc2-24

Class: Amino-acid biosynthesis. Proteins placed by automatic annotation (unreviewed entries).

Sub-pathway: L-threonine from L-aspartate
Step 1 of 5: aspartate kinase (EC 2.7.2.4). Genes: SAMN04487850_0161 (A0A1I0M1Q4)
  L-aspartate + ATP = 4-phospho-L-aspartate + ADP [RHEA:23776]
Step 1 of 5: aspartate kinase (EC 2.7.2.4); homoserine dehydrogenase (EC 1.1.1.3). Genes: SAMN04487850_0102 (A0A1I0LYR8)
  L-aspartate + ATP = 4-phospho-L-aspartate + ADP [RHEA:23776]
  L-homoserine + NAD(+) = L-aspartate 4-semialdehyde + NADH + H(+) [RHEA:15757]
  L-homoserine + NADP(+) = L-aspartate 4-semialdehyde + NADPH + H(+) [RHEA:15761]
Step 2 of 5: aspartate-semialdehyde dehydrogenase (EC 1.2.1.11). Genes: asd (SAMN04487850_1770, A0A1I0PHD3)
  L-aspartate 4-semialdehyde + phosphate + NADP(+) = 4-phospho-L-aspartate + NADPH + H(+) [RHEA:24284]
Step 5 of 5: threonine synthase (EC 4.2.3.1). Genes: SAMN04487850_0100 (A0A1I0LYE2)
  O-phospho-L-homoserine + H2O = L-threonine + phosphate [RHEA:10840]
